Aldosterone synthesis and secretion - Delphinapterus leucas (beluga whale)
KEGG pathway dle04925
Organism: Delphinapterus leucas (beluga whale) (Eukaryotes > Animals > Mammals > Artiodactyla)
Derived from the reference map by orthology, which does not show that the pathway is active here.
Class: Organismal Systems > Endocrine system

[Interactions and regulation (reference wiring, genes placed by orthology)]
  AGT activates AGTR1.
  AGTR1 activates GNAQ/GNA11.
  GNAQ/GNA11 activates PLCB4 group (PLCB4, PLCB1, PLCB2, PLCB3).
  PLCB4 group activates D-myo-Inositol 1,4,5-trisphosphate and Diacylglycerol.
  PLCB4 group indirectly inhibits KCNK3/KCNK9.
  D-myo-Inositol 1,4,5-trisphosphate activates ITPR1/ITPR2/ITPR3.
  Diacylglycerol activates PRKCA group (PRKCA, PRKCB, PRKCG, PRKCE).
  PRKCA group acts indirectly on PRKD1/PRKD3/PRKD2 (phosphorylation).
  PRKD1/PRKD3/PRKD2 activates the complex of ATF1 + CREB1 group (CREB1, ATF2, ATF4, CREB3L3, CREB3L4, CREB3L2, CREB3L1, CREB3, CREB5, ATF6B) by phosphorylation.
  Calcium cation activates CALM2 group (CALM2, CALM1, CALML4, CALM3, CALML6, 111170127 [CALM]).
  CALM2 group activates CAMK1 group (CAMK1, CAMK1D, CAMK1G, CAMK2A, CAMK2G, CAMK2B, CAMK2D, CAMK4).
  CAMK1 group activates the complex of ATF1 + CREB1 group by phosphorylation.
  NR4A2 induces expression of STAR.
  NR4A1 induces expression of STAR.
  CREB1 group induces expression of STAR.
  POMC is linked to MC2R (relation type not given).
  MC2R activates GNAS/111186746 [GNAS].
  GNAS/111186746 [GNAS] activates ADCY1 group (ADCY1, ADCY2, ADCY3, ADCY4, ADCY5, ADCY6, ADCY7, ADCY8, ADCY9).
  ADCY1 group activates 3',5'-Cyclic AMP.
  3',5'-Cyclic AMP activates PRKACA/PRKACB.
  PRKACA/PRKACB activates the complex of ATF1 + CREB1 group by phosphorylation.
  NPPA activates NPR1.
  NPR1 activates 3',5'-Cyclic GMP.
  3',5'-Cyclic GMP activates PDE2A.

[Genes]
  111179902: 3 beta-hydroxysteroid dehydrogenase/Delta 5-->4-isomerase [K00070; EC 1.1.1.145, 5.3.3.1]
  CYP11A1 (111177811): cholesterol side-chain cleavage enzyme, mitochondrial isoform X1 [K00498; EC 1.14.15.6]
  CYP21A2 (111170705): steroid 21-hydroxylase isoform X1 [K00513; EC 1.14.14.16]
  111166986: sodium/potassium-transporting ATPase subunit alpha-2 isoform X1 [K01539; EC 7.2.2.13]
  ATP1A4 (111166987): LOW QUALITY PROTEIN: sodium/potassium-transporting ATPase subunit alpha-4-like [K01539; EC 7.2.2.13]
  ATP1A1 (111179983): sodium/potassium-transporting ATPase subunit alpha-1 [K01539; EC 7.2.2.13]
  ATP1A3 (111180802): sodium/potassium-transporting ATPase subunit alpha-3 isoform X1 [K01539; EC 7.2.2.13]
  ATP1B1 (111167389): sodium/potassium-transporting ATPase subunit beta-1 [K01540]
  ATP1B4 (111168235): protein ATP1B4 isoform X1 [K01540]
  ATP1B3 (111179257): sodium/potassium-transporting ATPase subunit beta-3 [K01540]
  ATP1B2 (111185833): sodium/potassium-transporting ATPase subunit beta-2 isoform X1 [K01540]
  111170127: calmodulin-like [K02183]
  CALM2 (111174794): calmodulin-2 [K02183]
  CALM1 (111176162): calmodulin-1 [K02183]
  CALML4 (111177758): calmodulin-like protein 4 isoform X1 [K02183]
  CALM3 (111180711): calmodulin-3 [K02183]
  CALML6 (111187200): calmodulin-like protein 6 [K02183]
  PRKCA (111182917): protein kinase C alpha type isoform X1 [K02677; EC 2.7.11.13]
  AGTR1 (111179290): type-1 angiotensin II receptor [K04166]
  MC2R (111163031): adrenocorticotropic hormone receptor [K04200]
  PRKACA (111166674): cAMP-dependent protein kinase catalytic subunit alpha [K04345; EC 2.7.11.11]
  PRKACB (111178380): cAMP-dependent protein kinase catalytic subunit beta isoform X1 [K04345; EC 2.7.11.11]
  ATF4 (111186212): cyclic AMP-dependent transcription factor ATF-4 isoform X1 [K04374]
  ATF2 (111172890): cyclic AMP-dependent transcription factor ATF-2 isoform X1 [K04450]
  NR4A1 (111173979): nuclear receptor subfamily 4 group A member 1 [K04465]
  CAMK2A (111183091): calcium/calmodulin-dependent protein kinase type II subunit alpha isoform X1 [K04515; EC 2.7.11.17]
  CAMK2G (111183530): calcium/calmodulin-dependent protein kinase type II subunit gamma isoform X1 [K04515; EC 2.7.11.17]
  CAMK2B (111184516): calcium/calmodulin-dependent protein kinase type II subunit beta isoform X1 [K04515; EC 2.7.11.17]
  CAMK2D (111186068): calcium/calmodulin-dependent protein kinase type II subunit delta isoform X1 [K04515; EC 2.7.11.17]
  GNAS (111186741): guanine nucleotide-binding protein G(s) subunit alpha isoforms XLas isoform X1 [K04632]
  111186746: neuroendocrine secretory protein 55 [K04632]
  GNAQ (111174571): guanine nucleotide-binding protein G(q) subunit alpha [K04634]
  GNA11 (111166066): guanine nucleotide-binding protein subunit alpha-11 [K04635]
  CACNA1C (111176594): voltage-dependent L-type calcium channel subunit alpha-1C [K04850]
  CACNA1D (111174277): voltage-dependent L-type calcium channel subunit alpha-1D isoform X1 [K04851]
  CACNA1F (111169490): voltage-dependent L-type calcium channel subunit alpha-1F isoform X1 [K04853]
  CACNA1G (111166302): voltage-dependent T-type calcium channel subunit alpha-1G isoform X1 [K04854]
  CACNA1H (111185133): voltage-dependent T-type calcium channel subunit alpha-1H isoform X1 [K04855]
  CACNA1I (111186225): voltage-dependent T-type calcium channel subunit alpha-1I isoform X1 [K04856]
  CACNA1S (111168340): voltage-dependent L-type calcium channel subunit alpha-1S [K04857]
  KCNK3 (111174980): potassium channel subfamily K member 3 [K04914]
  KCNK9 (111165169): potassium channel subfamily K member 9 [K04919]
  ITPR1 (111174169): inositol 1,4,5-trisphosphate receptor type 1 isoform X1 [K04958]
  ITPR2 (111176861): inositol 1,4,5-trisphosphate receptor type 2 isoform X1 [K04959]
  ITPR3 (111178692): inositol 1,4,5-trisphosphate receptor type 3 isoform X1 [K04960]
  KCNJ5 (111165492): G protein-activated inward rectifier potassium channel 4 [K04999]
  POMC (111174766): pro-opiomelanocortin [K05228]
  ATP2B1 (111163607): plasma membrane calcium-transporting ATPase 1 isoform X1 [K05850; EC 7.2.2.10]
  ATP2B2 (111168980): plasma membrane calcium-transporting ATPase 2 isoform X1 [K05850; EC 7.2.2.10]
  ATP2B3 (111170588): plasma membrane calcium-transporting ATPase 3 isoform X1 [K05850; EC 7.2.2.10]
  ATP2B4 (111184798): plasma membrane calcium-transporting ATPase 4 isoform X1 [K05850; EC 7.2.2.10]
  PLCB4 (111165617): 1-phosphatidylinositol 4,5-bisphosphate phosphodiesterase beta-4 isoform X1 [K05858; EC 3.1.4.11]
  PLCB1 (111165653): 1-phosphatidylinositol 4,5-bisphosphate phosphodiesterase beta-1 isoform X1 [K05858; EC 3.1.4.11]
  PLCB2 (111181753): 1-phosphatidylinositol 4,5-bisphosphate phosphodiesterase beta-2 isoform X1 [K05858; EC 3.1.4.11]
  PLCB3 (111183812): 1-phosphatidylinositol 4,5-bisphosphate phosphodiesterase beta-3 [K05858; EC 3.1.4.11]
  CAMK4 (111183716): calcium/calmodulin-dependent protein kinase type IV isoform X1 [K05869; EC 2.7.11.17]
  CREB1 (111171769): cyclic AMP-responsive element-binding protein 1 isoform X1 [K05870]
  PRKD1 (111164112): serine/threonine-protein kinase D1 isoform X1 [K06070; EC 2.7.11.13]
  PRKD3 (111174876): serine/threonine-protein kinase D3 isoform X1 [K06070; EC 2.7.11.13]
  PRKD2 (111180704): serine/threonine-protein kinase D2 isoform X1 [K06070; EC 2.7.11.13]
  LIPE (111180817): hormone-sensitive lipase isoform X1 [K07188; EC 3.1.1.79]
  ADCY1 (111184534): adenylate cyclase type 1 [K08041; EC 4.6.1.1]
  ADCY2 (111178556): adenylate cyclase type 2 isoform X1 [K08042; EC 4.6.1.1]
  ADCY3 (111175000): adenylate cyclase type 3 isoform X1 [K08043; EC 4.6.1.1]
  ADCY4 (111164225): adenylate cyclase type 4 isoform X1 [K08044; EC 4.6.1.1]
  ADCY5 (111171650): adenylate cyclase type 5 [K08045; EC 4.6.1.1]
  ADCY6 (111174035): adenylate cyclase type 6 isoform X1 [K08046; EC 4.6.1.1]
  ADCY7 (111164991): adenylate cyclase type 7 isoform X1 [K08047; EC 4.6.1.1]
  ADCY8 (111164400): adenylate cyclase type 8 isoform X1 [K08048; EC 4.6.1.1]
  ADCY9 (111185250): adenylate cyclase type 9 [K08049; EC 4.6.1.1]
  NR4A2 (111172767): nuclear receptor subfamily 4 group A member 2 isoform X1 [K08558]
  CAMK1 (111169954): calcium/calmodulin-dependent protein kinase type 1 [K08794; EC 2.7.11.17]
  CAMK1D (111178006): calcium/calmodulin-dependent protein kinase type 1D isoform X1 [K08794; EC 2.7.11.17]
  CAMK1G (111184726): calcium/calmodulin-dependent protein kinase type 1G [K08794; EC 2.7.11.17]
  CREB5 (111180225): cyclic AMP-responsive element-binding protein 5 isoform X1 [K09047]
  CREB3L3 (111166195): cyclic AMP-responsive element-binding protein 3-like protein 3 [K09048]
  CREB3L4 (111167181): cyclic AMP-responsive element-binding protein 3-like protein 4 isoform X1 [K09048]
  CREB3L2 (111177962): cyclic AMP-responsive element-binding protein 3-like protein 2 [K09048]
  CREB3L1 (111183987): cyclic AMP-responsive element-binding protein 3-like protein 1 [K09048]
  CREB3 (111188007): cyclic AMP-responsive element-binding protein 3 [K09048]
  ATF6B (111170946): LOW QUALITY PROTEIN: cyclic AMP-dependent transcription factor ATF-6 beta [K09049]
  ATF1 (111174007): cyclic AMP-dependent transcription factor ATF-1 isoform X1 [K09053]
  AGT (111163985): angiotensinogen [K09821]
  NPR1 (111167040): atrial natriuretic peptide receptor 1 isoform X1 [K12323; EC 4.6.1.2]
  NPPA (111187199): natriuretic peptides A [K12334]
  LDLR (111165995): low-density lipoprotein receptor [K12473]
  DAGLB (111181877): sn1-specific diacylglycerol lipase beta isoform X1 [K13806; EC 3.1.1.116]
  DAGLA (111183888): sn1-specific diacylglycerol lipase alpha isoform X1 [K13806; EC 3.1.1.116]
  SCARB1 (111187005): scavenger receptor class B member 1 isoform X1 [K13885]
  ORAI1 (111186877): calcium release-activated calcium channel protein 1 [K16056]
  STAR (111173513): steroidogenic acute regulatory protein, mitochondrial [K16931]
  PRKCE (111174803): protein kinase C epsilon type isoform X1 [K18050; EC 2.7.11.13]
  PDE2A (111184825): cGMP-dependent 3',5'-cyclic phosphodiesterase isoform X1 [K18283; EC 3.1.4.17]
  PRKCB (111182232): protein kinase C beta type isoform X1 [K19662; EC 2.7.11.13]
  PRKCG (111180981): protein kinase C gamma type isoform X1 [K19663; EC 2.7.11.13]
